Organism: Ceratitis capitata. Proteins placed by automatic annotation (unreviewed entries).

Member: glycogen(starch) synthase (EC 2.4.1.11). Genes: GYS (W8BB98), CCAP1982_LOCUS1027 (A0A811TZK4)
  [(1->4)-alpha-D-glucosyl](n) + UDP-alpha-D-glucose = [(1->4)-alpha-D-glucosyl](n+1) + UDP + H(+) [RHEA:18549]
Member: UTP--glucose-1-phosphate uridylyltransferase (EC 2.7.7.9). Genes: UGPA (W8B5P2), CCAP1982_LOCUS14948 (A0A811VAE6)
  alpha-D-glucose 1-phosphate + UTP + H(+) = UDP-alpha-D-glucose + diphosphate [RHEA:19889]

Pathway: glycogen biosynthesis (glycan biosynthesis) in Ceratitis capitata.
